# Pyruvate metabolism - Ruminiclostridium papyrosolvens
KEGG pathway rpay00620
Organism: Ruminiclostridium papyrosolvens (Prokaryotes > Bacteria > Clostridia > Ruminiclostridium)
Genes are placed on KEGG's reference pathway by orthology. The organism may not use every step.
Class: Metabolism > Carbohydrate metabolism

[Phosphate acetyltransferase-acetate kinase pathway, acetyl-CoA => acetate (module M00579, complete in this genome)]
1. Acetyl-CoA <=> Acetyl phosphate. Acetyl-CoA + Orthophosphate <=> CoA + Acetyl phosphate (R00230, EC 2.3.1.8). Catalysed by phosphate acetyltransferase: P0092_03270, pta (P0092_14260).
2. Acetyl phosphate <=> Acetate. ATP + Acetate <=> ADP + Acetyl phosphate (R00315, EC 2.7.2.1). Catalysed by acetate kinase: P0092_14255.

[Further reactions]
  Pyruvate <=> Acetyl-CoA. 2 Reduced ferredoxin + Acetyl-CoA + CO2 + 2 H+ <=> 2 Oxidized ferredoxin + Pyruvate + CoA (R01196, EC 1.2.7.1, 1.2.7.11). Catalysed by pyruvate ferredoxin oxidoreductase alpha subunit: P0092_21640; pyruvate ferredoxin oxidoreductase beta subunit: P0092_21635; pyruvate ferredoxin oxidoreductase delta subunit: P0092_21645; pyruvate ferredoxin oxidoreductase gamma subunit: P0092_21650; 2-oxoglutarate/2-oxoacid ferredoxin oxidoreductase subunit beta: P0092_08460; pyruvate-ferredoxin/flavodoxin oxidoreductase: nifJ (P0092_00090), nifJ (P0092_16655).
  Pyruvate <=> Acetyl-CoA. Pyruvate + CoA + Oxidized flavodoxin <=> Acetyl-CoA + CO2 + Reduced flavodoxin (R10866, EC 1.2.8.1). Catalysed by pyruvate-ferredoxin/flavodoxin oxidoreductase: nifJ.
  Phosphoenolpyruvate => Pyruvate. ATP + Pyruvate <=> ADP + Phosphoenolpyruvate (R00200, EC 2.7.1.40). Catalysed by pyruvate kinase: pyk (P0092_03865).
  Acetyl-CoA + Formate <=> Pyruvate. Acetyl-CoA + Formate <=> CoA + Pyruvate (R00212, EC 2.3.1.54). Catalysed by formate C-acetyltransferase: pflB (P0092_03670), pflB (P0092_15070).
  Acetate <=> Acetyl adenylate. ATP + Acetate <=> Diphosphate + Acetyl adenylate (R00316, EC 6.2.1.1). Catalysed by acetyl-CoA synthetase: P0092_06985, P0092_07770.
  Acetyl adenylate <=> Acetyl-CoA. Acetyl adenylate + CoA <=> AMP + Acetyl-CoA (R00236, EC 6.2.1.1). Catalysed by acetyl-CoA synthetase: P0092_06985, P0092_07770.
  Acetyl-CoA => (R)-2-Hydroxybutane-1,2,4-tricarboxylate. Acetyl-CoA + H2O + 2-Oxoglutarate <=> (R)-2-Hydroxybutane-1,2,4-tricarboxylate + CoA (R00271, EC 2.3.3.14). Catalysed by homocitrate synthase NifV: P0092_14545, P0092_14550.
  (S)-Malate <=> Pyruvate. (S)-Malate + NAD+ <=> Pyruvate + CO2 + NADH + H+ (R00214, EC 1.1.1.38). Catalysed by malate dehydrogenase (oxaloacetate-decarboxylating): P0092_00700.
  Pyruvate => Oxaloacetate. ATP + Pyruvate + HCO3- <=> ADP + Orthophosphate + Oxaloacetate (R00344, EC 6.4.1.1). Catalysed by pyruvate carboxylase subunit A: P0092_17810.
  Acetyl-CoA => Malonyl-CoA. ATP + Acetyl-CoA + HCO3- <=> ADP + Orthophosphate + Malonyl-CoA (R00742, EC 6.4.1.2). Catalysed by acetyl-CoA carboxylase, biotin carboxylase subunit: accC (P0092_17800); acetyl-CoA carboxylase carboxyl transferase subunit alpha: P0092_17790; acetyl-CoA carboxylase carboxyl transferase subunit beta: accD (P0092_17795); acetyl-CoA carboxylase biotin carboxyl carrier protein: accB (P0092_17805).
  Acetyl-CoA => alpha-Isopropylmalate. alpha-Isopropylmalate + CoA <=> Acetyl-CoA + 3-Methyl-2-oxobutanoic acid + H2O (R01213, EC 2.3.3.13). Catalysed by 2-isopropylmalate synthase: P0092_13640, cimA (P0092_21705), P0092_21710.
  Phosphoenolpyruvate => Pyruvate. Nucleoside triphosphate + Pyruvate <=> NDP + Phosphoenolpyruvate (R02320, EC 2.7.1.40). Catalysed by pyruvate kinase: pyk.
  Oxaloacetate <=> Phosphoenolpyruvate. GTP + Oxaloacetate <=> GDP + Phosphoenolpyruvate + CO2 (R00431, EC 4.1.1.32). Catalysed by phosphoenolpyruvate carboxykinase (GTP): P0092_01140.
  Oxaloacetate <=> Phosphoenolpyruvate. ITP + Oxaloacetate <=> IDP + Phosphoenolpyruvate + CO2 (R00726, EC 4.1.1.32). Catalysed by phosphoenolpyruvate carboxykinase (GTP): P0092_01140.
  Oxaloacetate => Pyruvate. Oxaloacetate + 2 Sodium cation <=> Pyruvate + CO2 + 2 Sodium cation (R12212, EC 7.2.4.2). Catalysed by oxaloacetate decarboxylase (Na+ extruding) subunit alpha: P0092_12085.
  (S)-Malate <=> Fumarate. (S)-Malate <=> Fumarate + H2O (R01082, EC 4.2.1.2). Catalysed by fumarate hydratase subunit alpha: P0092_04715, P0092_05375; fumarate hydratase subunit beta: P0092_04720, P0092_05380.
  (S)-Lactate <=> Pyruvate. (S)-Lactate + NAD+ <=> Pyruvate + NADH + H+ (R00703, EC 1.1.1.27). Catalysed by L-lactate dehydrogenase: P0092_00695, P0092_04280.
  Ethanol <=> Acetaldehyde. Ethanol + NADP+ <=> Acetaldehyde + NADPH + H+ (R00746, EC 1.1.1.2). Catalysed by alcohol dehydrogenase (NADP+): P0092_06375.
  Acetaldehyde <=> Acetyl-CoA. Acetaldehyde + CoA + NAD+ <=> Acetyl-CoA + NADH + H+ (R00228, EC 1.2.1.10). Catalysed by acetaldehyde dehydrogenase / alcohol dehydrogenase: adhE (P0092_20670), adhE (P0092_21465).
  Ethanol <=> Acetaldehyde. Ethanol + NAD+ <=> Acetaldehyde + NADH + H+ (R00754, EC 1.1.1.1). Catalysed by acetaldehyde dehydrogenase / alcohol dehydrogenase: adhE.
  (R)-S-Lactoylglutathione => (R)-Lactate. (R)-S-Lactoylglutathione + H2O <=> Glutathione + (R)-Lactate (R01736, EC 3.1.2.6). Catalysed by hydroxyacylglutathione hydrolase: P0092_13235.
  (R)-S-Lactoylglutathione <=> Methylglyoxal. (R)-S-Lactoylglutathione <=> Glutathione + Methylglyoxal (R02530, EC 4.4.1.5). Catalysed by lactoylglutathione lyase: P0092_17855.

[Modules complete in this genome]
  Phosphate acetyltransferase-acetate kinase pathway, acetyl-CoA => acetate (M00579)
  Pyruvate oxidation, pyruvate => acetyl-CoA (M00307)
